A KEGG organism pathway
Organism: Actinobacillus pleuropneumoniae L20 (serotype 5b) (Prokaryotes > Bacteria > other Gammaproteobacteria > Actinobacillus)
Projected from a reference pathway through KEGG orthologs, so not all of it need apply to this organism.

## Reaction sequence 1
Step 1: 5-Phospho-alpha-D-ribose 1-diphosphate <=> 1-(5-Phospho-D-ribosyl)-ATP. 1-(5-Phospho-D-ribosyl)-ATP + Diphosphate <=> ATP + 5-Phospho-alpha-D-ribose 1-diphosphate (R01071, EC 2.4.2.17). Catalysed by ATP phosphoribosyltransferase: hisG (APL_2019).
Step 2: 1-(5-Phospho-D-ribosyl)-ATP => Phosphoribosyl-AMP. 1-(5-Phospho-D-ribosyl)-ATP + H2O <=> Phosphoribosyl-AMP + Diphosphate (R04035, EC 3.6.1.31). Catalysed by phosphoribosyl-AMP cyclohydrolase / phosphoribosyl-ATP pyrophosphohydrolase: hisI (APL_2028).
Step 3: Phosphoribosyl-AMP => 5-(5-Phospho-D-ribosylaminoformimino)-1-(5-phosphoribosyl)-imidazole-4-carboxamide. Phosphoribosyl-AMP + H2O <=> 5-(5-Phospho-D-ribosylaminoformimino)-1-(5-phosphoribosyl)-imidazole-4-carboxamide (R04037, EC 3.5.4.19). Catalysed by phosphoribosyl-AMP cyclohydrolase / phosphoribosyl-ATP pyrophosphohydrolase: hisI.
Step 4: 5-(5-Phospho-D-ribosylaminoformimino)-1-(5-phosphoribosyl)-imidazole-4-carboxamide <=> N-(5'-Phospho-D-1'-ribulosylformimino)-5-amino-1-(5''-phospho-D-ribosyl)-4-imidazolecarboxamide (R04640, EC 5.3.1.16). Catalysed by phosphoribosylformimino-5-aminoimidazole carboxamide ribotide isomerase: hisA (APL_2026).
Step 5: N-(5'-Phospho-D-1'-ribulosylformimino)-5-amino-1-(5''-phospho-D-ribosyl)-4-imidazolecarboxamide => D-erythro-1-(Imidazol-4-yl)glycerol 3-phosphate. N-(5'-Phospho-D-1'-ribulosylformimino)-5-amino-1-(5''-phospho-D-ribosyl)-4-imidazolecarboxamide + L-Glutamine <=> D-erythro-1-(Imidazol-4-yl)glycerol 3-phosphate + 1-(5'-Phosphoribosyl)-5-amino-4-imidazolecarboxamide + L-Glutamate (R04558, EC 4.3.2.10). Catalysed by imidazole glycerol-phosphate synthase subunit HisF: hisF (APL_2027); imidazole glycerol-phosphate synthase subunit HisH: hisH (APL_2025).
Step 6: D-erythro-1-(Imidazol-4-yl)glycerol 3-phosphate => 3-(Imidazol-4-yl)-2-oxopropyl phosphate. D-erythro-1-(Imidazol-4-yl)glycerol 3-phosphate <=> 3-(Imidazol-4-yl)-2-oxopropyl phosphate + H2O (R03457, EC 4.2.1.19). Catalysed by imidazoleglycerol-phosphate dehydratase / histidinol-phosphatase: hisB (APL_2023).
Step 7: 3-(Imidazol-4-yl)-2-oxopropyl phosphate <=> L-Histidinol phosphate. L-Histidinol phosphate + 2-Oxoglutarate <=> 3-(Imidazol-4-yl)-2-oxopropyl phosphate + L-Glutamate (R03243, EC 2.6.1.9). Catalysed by histidinol-phosphate aminotransferase: hisC (APL_0700), hisC (APL_2021).
Step 8: L-Histidinol phosphate => L-Histidinol. L-Histidinol phosphate + H2O <=> L-Histidinol + Orthophosphate (R03013, EC 3.1.3.15). Catalysed by imidazoleglycerol-phosphate dehydratase / histidinol-phosphatase: hisB.
Step 9: L-Histidinol => L-Histidinal. L-Histidinol + NAD+ <=> L-Histidinal + NADH + H+ (R03012, EC 1.1.1.23). Catalysed by histidinol dehydrogenase: hisD (APL_2020).
Step 10: L-Histidinal => L-Histidine. L-Histidinal + H2O + NAD+ <=> L-Histidine + NADH + H+ (R01163, EC 1.1.1.23). Catalysed by histidinol dehydrogenase: hisD.

## Further reactions
- Imidazole-4-acetaldehyde => Imidazole-4-acetate. Imidazole-4-acetaldehyde + NAD+ + H2O <=> Imidazole-4-acetate + NADH + H+ (R04065, EC 1.2.1.3). Catalysed by aldehyde dehydrogenase (NAD+): aldA (APL_2011).

Name of this pathway: Histidine metabolism - Actinobacillus pleuropneumoniae L20 (serotype 5b)
KEGG pathway apl00340
Class: Metabolism > Amino acid metabolism

## Modules complete in this genome
- Histidine biosynthesis, PRPP => histidine (M00026)
